Target: Elk3
Organism: Mus musculus (translated from human by orthology)
Identifier: P41971
Protein name: ETS domain-containing protein Elk-3

Regulation collected from pathway and interaction resources:
1. Mapk14 (Mitogen-activated protein kinase 14) activates Elk3 [HPRD, NetworKIN, PhosphoPoint, PhosphoSite, SIGNOR, SignaLink3, iPTMnet, phosphoELM; PMID 11042694, 17570479, 9130707, 23331499]
2. Ctbp1 inhibits Elk3 [HPRD, SPIKE; PMID 10369679, 14693367, 16713569]
3. Mapk3 (Mitogen-activated protein kinase 3) activates Elk3 [SignaLink3; PMID 11042694, 23331499]
4. Mapk8 activates (majority of sources) or inhibits Elk3 [HPRD, PhosphoPoint, PhosphoSite, SIGNOR, SignaLink3, iPTMnet, phosphoELM; PMID 11042694, 23331499]
5. Mapk9 (Mitogen-activated protein kinase 9) inhibits Elk3 [HPRD, PhosphoPoint, PhosphoSite, SIGNOR, iPTMnet, phosphoELM; PMID 11042694]
6. Signalling regulators without a cited paper, each activates Elk3: Efnb1 [KEGG]
7. Signalling regulators without a cited paper, each acts on Elk3: Ephb2 [PhosphoPoint]
8. Ar (Androgen receptor) regulates transcription of Elk3 [HTRIdb; PMID 20610535]
9. Foxo1 (Forkhead box protein O1) represses transcription of Elk3 [JASPAR, ReMap, TFactS, DoRothEA confidence C; PMID 16100571]
10. Foxo3 (Forkhead box protein O3) represses transcription of Elk3 [TFactS; PMID 16100571]
11. Foxp3 (Forkhead box protein P3) regulates transcription of Elk3 [HTRIdb; PMID 20554955]
12. Phosphorylation at Ser357 by Mapk14 [KEA, SIGNOR; PMID 17570479, 9130707]; Mapk8 [HPRD, KEA, phosphoELM; PMID 11042694]; Mapk9 [HPRD, KEA, phosphoELM; PMID 11042694]
13. Phosphorylation at Ser359 by Mapk14 [SIGNOR; PMID 9130707]; Mapk8 [PhosphoSite]
14. Phosphorylation at Ser365 by Mapk14 [HPRD, KEA, SIGNOR, phosphoELM; PMID 11042694, 9130707]; Mapk8 [PhosphoSite]
15. Binding partners, no direction known: Cited1 [Cui2007, Wang]; Dok1 [Cui2007, Wang]; Id2 [CancerCellMap, Cui2007, HPRD, NetPath, SPIKE, Wang; PMID 10022839]; Kit [Cui2007, Wang]; Nck1 [DOMINO, SPIKE; PMID 17474147]; Pik3r1 [DOMINO, SPIKE; PMID 17474147]; Pik3r2 [Cui2007, Wang]; Ptpn6 [Cui2007, Wang]